Organism: Coffea canephora
Source: MapMan bin assignment (PLAZA 5.0)

Genes assigned to this bin (2):
- Cc09_g04720
- Cc11_g15320

MapMan bin: Chromatin organisation > DNA methylation > RNA-directed DNA methylation (RdDM) pathway > de novo DNA methylase (DRM)
Identifier: 12.5.1.11
Parent bin: Chromatin organisation > DNA methylation > RNA-directed DNA methylation (RdDM) pathway
